Teichoic acid biosynthesis - Nostoc sphaeroides
KEGG pathway nsh00552
Organism: Nostoc sphaeroides (Prokaryotes > Bacteria > Cyanobacteriota > Nostoc)
Projected from a reference pathway through KEGG orthologs, so not all of it need apply to this organism.
Class: Metabolism > Glycan biosynthesis and metabolism

[Reactions]
di-trans,poly-cis-Undecaprenyl diphosphate => di-trans,poly-cis-Undecaprenyl phosphate. di-trans,poly-cis-Undecaprenyl diphosphate + H2O <=> di-trans,poly-cis-Undecaprenyl phosphate + Orthophosphate (R05627, EC 3.6.1.27). Catalysed by undecaprenyl-diphosphatase: GXM_02863.
UDP-N-acetyl-D-glucosamine + di-trans,poly-cis-Undecaprenyl phosphate => N-Acetyl-alpha-D-glucosaminyl-diphospho-ditrans,octacis-undecaprenol. UDP-N-acetyl-D-glucosamine + di-trans,poly-cis-Undecaprenyl phosphate <=> N-Acetyl-alpha-D-glucosaminyl-diphospho-ditrans,octacis-undecaprenol + UMP (R12859, EC 2.7.8.33). Catalysed by UDP-GlcNAc:undecaprenyl-phosphate/decaprenyl-phosphate GlcNAc-1-phosphate transferase: GXM_05244.
N-Acetyl-alpha-D-glucosaminyl-diphospho-ditrans,octacis-undecaprenol + UDP-N-acetyl-D-mannosamine => N-Acetyl-beta-D-mannosaminyl-(1->4)-N-acetyl-alpha-D-glucosaminyl-diphospho-ditrans,octacis-undecaprenol. UDP-N-acetyl-D-mannosamine + N-Acetyl-alpha-D-glucosaminyl-diphospho-ditrans,octacis-undecaprenol <=> N-Acetyl-beta-D-mannosaminyl-(1->4)-N-acetyl-alpha-D-glucosaminyl-diphospho-ditrans,octacis-undecaprenol + UDP (R06129, EC 2.4.1.187). Catalysed by N-acetylglucosaminyldiphosphoundecaprenol N-acetyl-beta-D-mannosaminyltransferase: GXM_00523, GXM_02518, GXM_03319.
UDP-D-glucose + 1,2-Diacyl-sn-glycerol => alpha-Glc-DAG. UDP-D-glucose + 1,2-Diacyl-sn-glycerol <=> UDP + alpha-Glc-DAG (R12902, EC 2.4.1.337). Catalysed by 1,2-diacylglycerol 3-alpha-glucosyltransferase: GXM_07828.

[Other genes on the map]
GXM_06304: LytR family transcriptional regulator [K01005; EC 2.7.8.-]
GXM_01086: Anionic cell wall polymer biosynthesis enzyme [K01005; EC 2.7.8.-]
